IMP biosynthesis via de novo pathway in Photobacterium carnosum

Class: Purine metabolism. Proteins placed by automatic annotation (unreviewed entries).

Sub-pathway: IMP from 5-formamido-1-(5-phospho-D-ribosyl)imidazole-4-carboxamide
Step 1 of 1: IMP cyclohydrolase (EC 3.5.4.10); phosphoribosylaminoimidazolecarboxamide formyltransferase (EC 2.1.2.3). Genes: purH (CIK00_17050, A0A2N4UNT6)
  IMP + H2O = 5-formamido-1-(5-phospho-D-ribosyl)imidazole-4-carboxamide [RHEA:18445]
  (6R)-10-formyltetrahydrofolate + 5-amino-1-(5-phospho-beta-D-ribosyl)imidazole-4-carboxamide = 5-formamido-1-(5-phospho-D-ribosyl)imidazole-4-carboxamide + (6S)-5,6,7,8-tetrahydrofolate [RHEA:22192]

Sub-pathway: N(1)-(5-phospho-D-ribosyl)glycinamide from 5-phospho-alpha-D-ribose 1-diphosphate
Step 1 of 2: amidophosphoribosyltransferase (EC 2.4.2.14). Genes: purF (CIK00_09195, A0A2N4USS9)
  5-phospho-beta-D-ribosylamine + L-glutamate + diphosphate = 5-phospho-alpha-D-ribose 1-diphosphate + L-glutamine + H2O [RHEA:14905]
Step 2 of 2: phosphoribosylamine--glycine ligase (EC 6.3.4.13). Genes: purD (CIK00_17045, A0A2N4UNS4)
  5-phospho-beta-D-ribosylamine + glycine + ATP = N(1)-(5-phospho-beta-D-ribosyl)glycinamide + ADP + phosphate + H(+) [RHEA:17453]

Sub-pathway: N(2)-formyl-N(1)-(5-phospho-D-ribosyl)glycinamide from N(1)-(5-phospho-D-ribosyl)glycinamide (10-formyl THF route)
Step 1 of 1: phosphoribosylglycinamide formyltransferase 1 (EC 2.1.2.2). Genes: purN (CIK00_18585, A0A2N4UMY9)
  N(1)-(5-phospho-beta-D-ribosyl)glycinamide + (6R)-10-formyltetrahydrofolate = N(2)-formyl-N(1)-(5-phospho-beta-D-ribosyl)glycinamide + (6S)-5,6,7,8-tetrahydrofolate + H(+) [RHEA:15053]

Sub-pathway: N(2)-formyl-N(1)-(5-phospho-D-ribosyl)glycinamide from N(1)-(5-phospho-D-ribosyl)glycinamide (formate route)
Step 1 of 1: phosphoribosylglycinamide formyltransferase 2 (EC 6.3.1.21). Genes: purT (CIK00_08035, A0A2N4UTK0)
  N(1)-(5-phospho-beta-D-ribosyl)glycinamide + formate + ATP = N(2)-formyl-N(1)-(5-phospho-beta-D-ribosyl)glycinamide + ADP + phosphate + H(+) [RHEA:24829]

Sub-pathway: 5-amino-1-(5-phospho-D-ribosyl)imidazole from N(2)-formyl-N(1)-(5-phospho-D-ribosyl)glycinamide
Step 1 of 2: phosphoribosylformylglycinamidine synthase (EC 6.3.5.3). Genes: purL (CIK00_02655, A0A2N4UY29)
  N(2)-formyl-N(1)-(5-phospho-beta-D-ribosyl)glycinamide + L-glutamine + ATP + H2O = 2-formamido-N(1)-(5-O-phospho-beta-D-ribosyl)acetamidine + L-glutamate + ADP + phosphate + H(+) [RHEA:17129]
Step 2 of 2: phosphoribosylformylglycinamidine cyclo-ligase (EC 6.3.3.1). Genes: purM (CIK00_18590, A0A2N4UMY8)
  2-formamido-N(1)-(5-O-phospho-beta-D-ribosyl)acetamidine + ATP = 5-amino-1-(5-phospho-beta-D-ribosyl)imidazole + ADP + phosphate + H(+) [RHEA:23032]

Sub-pathway: 5-amino-1-(5-phospho-D-ribosyl)imidazole-4-carboxylate from 5-amino-1-(5-phospho-D-ribosyl)imidazole (N5-CAIR route)
Step 1 of 2: 5-(carboxyamino)imidazole ribonucleotide synthase (EC 6.3.4.18). Genes: purK (CIK00_15965, A0A2N4UP85)
  5-amino-1-(5-phospho-beta-D-ribosyl)imidazole + hydrogencarbonate + ATP = 5-carboxyamino-1-(5-phospho-D-ribosyl)imidazole + ADP + phosphate + 2 H(+) [RHEA:19317]
Step 2 of 2: 5-(carboxyamino)imidazole ribonucleotide mutase (EC 5.4.99.18). Genes: purE (CIK00_15960, A0A2N4UP77)
  5-carboxyamino-1-(5-phospho-D-ribosyl)imidazole + H(+) = 5-amino-1-(5-phospho-D-ribosyl)imidazole-4-carboxylate [RHEA:13193]

Sub-pathway: 5-amino-1-(5-phospho-D-ribosyl)imidazole-4-carboxamide from 5-amino-1-(5-phospho-D-ribosyl)imidazole-4-carboxylate
Step 1 of 2: phosphoribosylaminoimidazolesuccinocarboxamide synthase (EC 6.3.2.6). Genes: purC (CIK00_16880, A0A2N4UP02)
  5-amino-1-(5-phospho-D-ribosyl)imidazole-4-carboxylate + L-aspartate + ATP = (2S)-2-[5-amino-1-(5-phospho-beta-D-ribosyl)imidazole-4-carboxamido]succinate + ADP + phosphate + 2 H(+) [RHEA:22628]
Step 2 of 2: adenylosuccinate lyase (EC 4.3.2.2). Genes: CIK00_09660 (A0A2N4UT01)
  N(6)-(1,2-dicarboxyethyl)-AMP = fumarate + AMP [RHEA:16853]
  (2S)-2-[5-amino-1-(5-phospho-beta-D-ribosyl)imidazole-4-carboxamido]succinate = 5-amino-1-(5-phospho-beta-D-ribosyl)imidazole-4-carboxamide + fumarate [RHEA:23920]

Sub-pathway: formate from 10-formyl-5,6,7,8-tetrahydrofolate
Step 1 of 1: formyltetrahydrofolate deformylase (EC 3.5.1.10). Genes: purU (CIK00_01535, A0A2N4UXG5)
  (6R)-10-formyltetrahydrofolate + H2O = (6S)-5,6,7,8-tetrahydrofolate + formate + H(+) [RHEA:19833]
